A KEGG organism pathway
Organism: Ornithorhynchus anatinus (platypus) (Eukaryotes > Animals > Mammals > Monotremata)
Derived from the reference map by orthology, which does not show that the pathway is active here.

## Interactions and regulation (reference wiring, genes placed by orthology)
Key: -> activation, -| inhibition, => induced expression, =| repressed expression, --- binding, -+- dissociation, ..> indirect effect, -/- lost interaction, ... state change.
KRAS -> PIK3CA group (PIK3CA, PIK3CD, PIK3CG, PIK3CB, PIK3R2, PIK3R3, PIK3R5, PIK3R1, 100084726 [PIK3R1_2_3]); BRAF/RAF1/ARAF; RALGDS
BRAF/RAF1/ARAF -> MAP2K1 (phosphorylation)
MAP2K1 -> MAPK1/MAPK3; MAPK9/MAPK8/MAPK10 (phosphorylation)
RALGDS -> RALA/RALB
RALA/RALB -> RALBP1; PLD1/PLD2
PLD1/PLD2 -> Phosphatidate
RALBP1 -| RAC1 group (RAC1, CDC42, RAC2, RAC3)
Phosphatidylinositol-3,4,5-trisphosphate -> PIK3CA group; ARHGEF6; AKT1/AKT3/AKT2
ARHGEF6 -> RAC1/RAC2/RAC3
RAC1/RAC2/RAC3 -> NFKB1/RELA/100081469 [NFKB1]
AKT1/AKT3/AKT2 -> CHUK/IKBKB/IKBKG (phosphorylation)
AKT1/AKT3/AKT2 -| BAD; CASP9 (phosphorylation)
BAD -| BCL2L1
CHUK/IKBKB/IKBKG -> NFKB1/RELA/100081469 [NFKB1]
TGFA -> EGFR
EGFR --- ERBB2
EGF -> EGFR
the complex of ERBB2 + EGFR -> JAK1
the complex of ERBB2 + EGFR ..> PIK3CA group
PIK3CA group -> Phosphatidylinositol-3,4,5-trisphosphate
AKT1/AKT3/AKT2 -> BCL2L1
AKT1/AKT3/AKT2 ..> NFKB1/RELA/100081469 [NFKB1]
AKT1/AKT3/AKT2 -> MTOR (phosphorylation)
MTOR -> RPS6KB1/RPS6KB2
NFKB1/RELA/100081469 [NFKB1] => VEGFA
JAK1 -> STAT3; STAT1 (phosphorylation)
STAT1 => VEGFA
STAT3 => VEGFA
100083932 [CDKN2A] -+- CDK6 (missing interaction)
CDK6 --- CCND1
TP53 -/- CDKN1A; GADD45A/100090762 [GADD45]; BAX; BAK1; DDB2; POLK
the complex of CDK6 + CCND1 phosphorylates RB1
RB1 -+- E2F1/E2F2/E2F3
TGFB1/TGFB2/TGFB3 -> the complex of TGFBR1 + TGFBR2
the complex of TGFBR1 + TGFBR2 -> SMAD2/SMAD3 (phosphorylation)
SMAD2/SMAD3 --- SMAD4
TGFBR1 --- TGFBR2
BRCA2 --- RAD51/100081320 [RAD51]

## Genes
PIK3CA (100073788): phosphatidylinositol-4 [K00922; EC 2.7.1.153]
PIK3CD (100074273): phosphatidylinositol 4,5-bisphosphate 3-kinase catalytic subunit delta isoform isoform X1 [K00922; EC 2.7.1.153]
PIK3CG (100078046): phosphatidylinositol-4 [K00922; EC 2.7.1.153]
PIK3CB (100086270): phosphatidylinositol-4,5-bisphosphate 3-kinase, catalytic subunit beta [K00922; EC 2.7.1.153]
PLD1 (100083157): phospholipase D1-like [K01115; EC 3.1.4.4]
PLD2 (103169305): phospholipase D2 [K01115; EC 3.1.4.4]
CDK6 (100091822): cyclin-dependent kinase 6-like [K02091; EC 2.7.11.22]
BAD (114810030): bcl2-associated agonist of cell death [K02158]
BAX (114814649): apoptosis regulator BAX isoform X1 [K02159]
100081469: nuclear factor NF-kappa-B p105 subunit-like [K02580]
NFKB1 (100083819): nuclear factor NF-kappa-B p105 subunit-like [K02580]
PIK3R2 (100080187): phosphoinositide-3-kinase, regulatory subunit 2 (beta) [K02649]
PIK3R3 (100082075): phosphatidylinositol 3-kinase regulatory subunit gamma-like [K02649]
PIK3R5 (100084050): phosphoinositide 3-kinase regulatory subunit 5-like [K02649]
100084726: phosphatidylinositol 3-kinase regulatory subunit alpha-like [K02649]
PIK3R1 (103167126): phosphatidylinositol 3-kinase regulatory subunit alpha [K02649]
POLK (100077423): polymerase (DNA directed) kappa [K03511; EC 2.7.7.7]
EGF (100074960): pro-epidermal growth factor isoform X1 [K04357]
EGFR (100075894): epidermal growth factor receptor [K04361; EC 2.7.10.1]
BRAF (100086380): serine/threonine-protein kinase B-raf-like [K04365; EC 2.7.11.1]
RAF1 (100089456): RAF proto-oncogene serine/threonine-protein kinase-like [K04366; EC 2.7.11.1]
MAP2K1 (100080362): dual specificity mitogen-activated protein kinase kinase 1-like [K04368; EC 2.7.12.2]
MAPK1 (100085480): mitogen-activated protein kinase 1-like [K04371; EC 2.7.11.24]
MAPK3 (100086487): mitogen-activated protein kinase 3 [K04371; EC 2.7.11.24]
TGFBR2 (100076965): transforming growth factor, beta receptor II (70/80kDa) [K04388; EC 2.7.11.30]
RAC1 (100076220): ras-related C3 botulinum toxin substrate 1-like [K04392]
CDC42 (100086186): cell division control protein 42 homolog [K04393]
CASP9 (100092345): caspase-9-like [K04399; EC 3.4.22.62]
GADD45A (100081893): growth arrest and DNA damage-inducible protein GADD45 alpha-like [K04402]
100090762: growth arrest and DNA damage-inducible protein GADD45 beta-like [K04402]
MAPK9 (100073424): mitogen-activated protein kinase 9 [K04440; EC 2.7.11.24]
MAPK8 (100076033): mitogen-activated protein kinase 8 [K04440; EC 2.7.11.24]
MAPK10 (100082590): uncharacterized LOC100082590 [K04440; EC 2.7.11.24]
TP53 (100092821): cellular tumor antigen p53 [K04451]
AKT1 (100081473): RAC-alpha serine/threonine-protein kinase-like [K04456; EC 2.7.11.1]
AKT3 (100083320): RAC-gamma serine/threonine-protein kinase-like [K04456; EC 2.7.11.1]
AKT2 (100090267): RAC-beta serine/threonine-protein kinase isoform X2 [K04456; EC 2.7.11.1]
CHUK (100082351): conserved helix-loop-helix ubiquitous kinase [K04467; EC 2.7.11.10]
100081320: DNA repair protein RAD51 homolog 1-like [K04482]
RAD51 (100091144): DNA repair protein RAD51 homolog 1-like [K04482]
SMAD2 (100073364): SMAD family member 2 [K04500]
SMAD4 (100077136): mothers against decapentaplegic homolog 4-like [K04501]
CCND1 (100075081): G1/S-specific cyclin-D1-like [K04503]
BCL2L1 (107546921): bcl-2-like protein 1 [K04570]
TGFBR1 (100092358): TGF-beta receptor type-1-like [K04674; EC 2.7.11.30]
RPS6KB1 (100078852): ribosomal protein S6 kinase beta-1-like [K04688; EC 2.7.11.1]
RPS6KB2 (100087780): serine/threonine-protein kinase psk1-like [K04688; EC 2.7.11.1]
STAT3 (100087932): signal transducer and activator of transcription 3 isoform X2 [K04692]
RELA (100074633): transcription factor p65-like [K04735]
ERBB2 (100091139): receptor tyrosine-protein kinase erbB-2 [K05083; EC 2.7.10.1]
VEGFA (100077009): vascular endothelial growth factor A-like [K05448]
ARHGEF6 (100083576): Rac/Cdc42 guanine nucleotide exchange factor (GEF) 6 [K05729]
RB1 (100083537): retinoblastoma 1 [K06618]
E2F3 (100090475): transcription factor E2F3-like [K06620]
100083932: cyclin-dependent kinase inhibitor 2A [K06621]
CDKN1A (114813305): cyclin-dependent kinase inhibitor 1 [K06625]
MTOR (100079751): mechanistic target of rapamycin (serine/threonine kinase) [K07203; EC 2.7.11.1]
IKBKB (100078925): inhibitor of kappa light polypeptide gene enhancer in B-cells, kinase beta [K07209; EC 2.7.11.10]
IKBKG (100073613): NF-kappa-B essential modulator-like [K07210]
KRAS (100085430): GTPase KRas-like [K07827]
RALA (100075904): ras-related protein Ral-A [K07834]
RALB (100087330): ras-related protein Ral-B [K07835]
RAC2 (100092844): ras-related C3 botulinum toxin substrate 2-like [K07860]
RAC3 (114808823): ras-related C3 botulinum toxin substrate 3 [K07861]
RALGDS (100080818): ral guanine nucleotide dissociation stimulator isoform X1 [K08732]
RALBP1 (100081456): ralA-binding protein 1 [K08773]
TGFA (100090413): protransforming growth factor alpha-like [K08774]
BRCA2 (100079887): breast cancer 2, early onset [K08775]
ARAF (100084423): serine/threonine-protein kinase A-Raf-like [K08845; EC 2.7.11.1]
E2F2 (100085053): transcription factor E2F2-like [K09389]
DDB2 (100088212): DNA damage-binding protein 2-like [K10140]
JAK1 (100082981): tyrosine-protein kinase JAK1 isoform X1 [K11217; EC 2.7.10.2]
STAT1 (100087266): signal transducer and activator of transcription 1-like [K11220]
TGFB1 (114812005): transforming growth factor beta-1 proprotein [K13375]
TGFB2 (100080176): transforming growth factor beta-2-like [K13376]
TGFB3 (100074840): transforming growth factor beta-3-like [K13377]
BAK1 (114813317): bcl-2 homologous antagonist/killer isoform X1 [K14021]
E2F1 (100087014): transcription factor E2F1 [K17454]
SMAD3 (100085963): mothers against decapentaplegic homolog 3 isoform X1 [K23605]

## Compounds on the reference map, across all species
Phosphatidate; Phosphatidylinositol-3,4,5-trisphosphate

The pathway described above: Pancreatic cancer - Ornithorhynchus anatinus (platypus)
KEGG pathway oaa05212
Class: Human Diseases > Cancers

Infiltrating ductal adenocarcinoma is the most common malignancy of the pancreas. When most investigators use the term 'pancreatic cancer' they are referring to pancreatic ductal adenocarcinoma (PDA). Normal duct epithelium progresses to infiltrating cancer through a series of histologically defined precursors (PanINs). The overexpression of HER-2/neu and activating point mutations in the K-ras gene occur early, inactivation of the p16 gene at an intermediate stage, and the inactivation of p53, SMAD4, and BRCA2 occur relatively late. Activated K-ras engages multiple effector pathways.  Although EGF receptors are conventionally regarded as upstream activators of RAS proteins, they can also act as RAS signal transducers via RAS-induced autocrine activation of the EGFR family ligands. Moreover, PDA shows extensive genomic instability and aneuploidy. Telomere attrition and mutations in p53 and BRCA2 are likely to contribute to these phenotypes. Inactivation of the SMAD4 tumour suppressor gene leads to loss of the inhibitory influence of the transforming growth factor-beta signalling pathway.
